# Bv2_030370_nmyr targets (part 3 of 3)

Organism: Beta vulgaris
Source: PlantRegMap
Method: promoter scan with the factor's binding motif, no further support

Genes with the motif in their promoter, continued:
Bv9_212220_dtfy, Bv_024950_mxkt, Bv6_152761z2198, Bv_038011z6223, Bv5_125580_wqfg, Bv8_191810_uewr, Bv3_048060_nznk, Bv7_175540_mdof, Bv5_120290_guss, Bv9_204701z3030, Bv5_113750_cpri, Bv8_200731z2965, Bv4_080170_uzaq, Bv7_180470_mdgo, Bv2_034180_zdyf, Bv_009831z301, Bv6_144050_yjud, Bv3_060720_dkyr, Bv3_048970_ynxo, Bv_024501z2116, Bv1_022370_nqrd, Bv_017410_syey, Bv_028681z3038, Bv1_009150_rimi, Bv9_207911z3137,
Bv8_182230_hdfa, Bv8_195690_yyua, Bv_003750_fxhy, Bv_041791z8134, Bv_028861z3107, Bv_001921z59, Bv_000941z26, Bv_028031z2886, Bv_022160_hgqx, Bv_022951z1827, Bv5_110890_sxxm, Bv_022241z1691, Bv8_199930_hzpr, Bv6_150540_fhmj, Bv3_052160_gjen, Bv1_006781z17, Bv_019841z1287, Bv4_086550_hiqq, Bv1_022560_cmss, Bv1_011351z80, Bv6_137720_kdtz, Bv9_202611z3015, Bv_034201z4700, Bv2_038200_ezcp, Bv9_212421z3279,
Bv1_017690_cwnx, Bv_018641z982, Bv2_036751z407, Bv9_208980_dywi, Bv_037021z5779, Bv2_036251z399, Bv2_026970_sinx, Bv_033761z4554, Bv_029001z3137, Bv9_207581z3116, Bv_023390_pnsf, Bv_041271z7844, Bv_042701z8905, Bv_033111z4319, Bv6_154000_sfyg, Bv6_143120_ztqc, Bv7_180651z2697, Bv9_211450_phhx, Bv6_154920_cdaj, Bv2_039130_tcwh, Bv_042111z8423, Bv_039261z6789, Bv1_014860_zcyp, Bv_041931z8261, Bv2_039650_rteq,
Bv_007210_orig, Bv4_094261z1209, Bv7_174400_uzyh, Bv2_035461z385, Bv_028220_rkqm, Bv6_152410_cyoe, Bv_034001z4623, Bv5_115370_ddwy, Bv5_109770_jcfd, Bv_038411z6420, Bv_015050_qoih, Bv5_119100_ajxo, Bv7_172620_qeoa, Bv3_070111z914, Bv9_212830_spcy, Bv6_128100_wtwr, Bv3_062150_rjzd, Bv_033181z4348, Bv_035831z5291, Bv7_169901z2586, Bv8_194500_gddo, Bv_029661z3314, Bv_042751z8969, Bv4_092970_mrkn, Bv1_003700_qagh,
Bv5_122230_sssd, Bv_022221z1685, Bv8_187740_rraa, Bv6_156440_zmxd, Bv6_142010_npsj, Bv5_126921z1785, Bv8_199270_qpxd, Bv_000681z16, Bv3_065510_eeis, Bv8_198870_cxym, Bv5_104061z1346, Bv4_093001z1169, Bv6_145110_fnhu, Bv2_044570_msij, Bv1_009421z43, Bv5_126390_ujnx, Bv_040881z7633, Bv2_043050_jnyk, Bv4_093580_cxww, Bv_040581z7485, Bv1_009570_snro, Bv5_122570_rchn, Bv_006310_uzha, Bv_026410_hops, Bv2_037910_rkxu,
Bv1_018010_yhwc, Bv_003560_weyi, Bv6_148310_mrqn, Bv8_195850_giqy, Bv_037811z6116, Bv8_202060_ghww, Bv3_049790_fhjs, Bv4_083070_mpza, Bv_013230_ipnz, Bv3_049450_nsog, Bv5_118910_qdpi, Bv_040551z7464, Bv5_111630_mdef, Bv8_187871z2801, Bv_039421z6875, Bv7_164150_rkin, Bv_039611z6946, Bv5_110620_yqwe, Bv3_060130_nzqp, Bv1_012131z102, Bv2_043640_dftx, Bv_036641z5611, Bv6_135310_qnok, Bv_038621z6518, Bv9_216800_otpg,
Bv4_095200_pjet, Bv_033711z4541, Bv_020580_dqud, Bv4_083200_zosu, Bv_026811z2629, Bv_042001z8304, Bv_030711z3597, Bv_039611z6945, Bv_012620_edhs, Bv5_120131z1663, Bv2_044120_xzke, Bv_018901z1023, Bv5_107900_ceni, Bv3_053810_xzmt, Bv6_144040_hepf, Bv9_219250_hgth, Bv5_126431z1774, Bv1_005660_fmrp, Bv_026701z2603, Bv_006450_cyhp, Bv3_068580_yejp, Bv_029550_xxea, Bv_022681z1778, Bv5_116440_fwsd, Bv_028450_xuym,
Bv_031841z3917, Bv6_151960_yixz, Bv6_140370_wrkz, Bv_040621z7501, Bv6_143500_xcmy, Bv_018251z908, Bv_042551z8772, Bv2_047440_smfy, Bv8_183840_ygjh, Bv1_015530_npcq, Bv3_056481z716, Bv_038861z6608, Bv_042801z8995, Bv_028681z3040, Bv1_014480_kwch, Bv3_069081z874, Bv8_198080_adqq, Bv_040781z7580, Bv_033560_eoqm, Bv_023831z2023, Bv_037401z5935, Bv_006700_yiux, Bv2_044520_mgez, Bv_031721z3888, Bv_026381z2515,
Bv2_029510_wyyf, Bv7_165990_zitp, Bv1_012731z124, Bv_041391z7900, Bv_005370_kknz, Bv4_096710_fuah, Bv_018760_pinr, Bv_001871z54, Bv3_056661z719, Bv7_164520_uesg, Bv5_109911z1458, Bv_033791z4561, Bv3_068750_ydou, Bv4_083480_fijg, Bv_033901z4602, Bv7_162860_giwe, Bv3_067370_qota, Bv_004181z134, Bv2_035000_grct, Bv2_031910_drgy, Bv4_086881z1097, Bv5_126030_saqg, Bv5_109310_qxyj, Bv_035871z5314, Bv8_184050_qfsi,
Bv2_025120_nfyw, Bv9_209110_dogr, Bv2_033790_wpxj, Bv_031460_dzhi, Bv5_111210_pjep, Bv8_199201z2944, Bv4_095651z1248, Bv_028520_zmte, Bv5_116050_patw, Bv_031281z3772, Bv_024860_njsu, Bv8_186200_nsez, Bv9_207581z3117, Bv3_059230_eszg, Bv3_060780_dpcs, Bv9_220060_jpzi, Bv_030811z3626, Bv_038081z6259, Bv5_110881z1498, Bv7_156680_cnmy, Bv9_202720_pgxe, Bv7_173720_annq, Bv1_020631z256, Bv9_205080_mneh, Bv_042291z8578,
Bv2_024870_hqrx, Bv_015541z529, Bv9_215260_gddg, Bv_027771z2852, Bv9_219180_pfsg, Bv4_084070_iajy, Bv6_149501z2180, Bv6_138980_ctxx, Bv_032931z4269, Bv_022041z1639, Bv8_183280_nddm, Bv9_204490_pnoh, Bv_039931z7117, Bv_039961z7142, Bv_022951z1826, Bv3_061020_uqxg, Bv7_161620_ddad, Bv1_013770_txks, Bv9_225801z3373, Bv9_203940_kgsm, Bv_031661z3860, Bv1_009980_fpdy, Bv_043011z9204, Bv8_189291z2866, Bv8_201470_dyus,
Bv3_048450_nefc, Bv_018021z876, Bv9_215590_cekp, Bv_019081z1087, Bv_036220_kucq, Bv_028690_ofeh, Bv7_176900_wjcc, Bv9_209951z3213, Bv_017121z709, Bv6_137060_qiui, Bv6_128810_fjft, Bv5_120480_xdko, Bv9_223980_zpjn, Bv8_187850_yega, Bv5_116800_tssy, Bv9_210910_xtfd, Bv2_028320_mmxh, Bv9_226140_myxh, Bv7_178881z2652, Bv_028721z3048, Bv_005550_xpwy, Bv_016831z664, Bv6_134810_mdyg, Bv6_137910_fhjj, Bv_015980_tauq,
Bv2_032790_cfze, Bv6_143991z2035, Bv5_127030_kgxq, Bv_004060_iqnd, Bv_029281z3204, Bv_032471z4096, Bv_036251z5464, Bv3_059490_iiqp, Bv_017810_grgr, Bv2_025800_xwai, Bv5_105920_onwd, Bv1_001550_ptqf, Bv5_117370_zcej, Bv4_089830_tnmn, Bv_029421z3243, Bv2_025230_wjac, Bv_017991z871, Bv4_086230_okdj, Bv_024891z2220, Bv_038031z6231, Bv_033501z4474, Bv_040111z7204, Bv_032561z4123, Bv2_038240_kdso, Bv9_225740_ygoq,
Bv3_052960_posi, Bv9_216250_iynm, Bv_030851z3641, Bv5_116140_oroo, Bv8_185350_coot, Bv7_161200_ieho, Bv_030861z3648, Bv_040581z7487, Bv_042741z8939, Bv8_183240_pyss, Bv_042811z9007, Bv7_168730_hdpa, Bv1_018330_artn, Bv7_166900_gtxg, Bv4_080950_mxfp, Bv_036671z5624, Bv_001790_cihk, Bv7_158640_xdgs, Bv4_083550_nnme, Bv6_144200_ujdk, Bv7_158670_nwku, Bv3_055710_cyxu, Bv_039711z7030, Bv6_143630_eesw, Bv_040391z7372,
Bv9_213351z3294, Bv2_046110_zzhu, Bv9_216510_zaxc, Bv_037020_awpa, Bv_004290_qdmn, Bv5_124120_dfss, Bv_040501z7434, Bv_033061z4313, Bv5_097910_ocer, Bv8_187330_jdtu, Bv8_192460_rjtm, Bv6_153620_koaq, Bv_033311z4417, Bv_031731z3895, Bv5_119790_pora, Bv3_059310_hwrn, Bv2_035740_uxee, Bv2_025570_aetz, Bv1_020340_qiif, Bv5_104911z1357, Bv4_087311z1113, Bv4_086040_soto, Bv1_011990_zmku, Bv_042571z8794, Bv6_141361z1923,
Bv_005760_oagu, Bv_024571z2136, Bv2_034670_ffcc, Bv4_088820_ensx, Bv_041401z7908, Bv_024631z2144, Bv2_041370_dtex, Bv4_092630_udno, Bv6_130010_jyck, Bv3_066250_pjst, Bv_042331z8603, Bv9_207691z3126, Bv3_066750_ziig, Bv_024861z2208, Bv_035711z5217, Bv_041061z7711, Bv7_176880_osta, Bv_021701z1580, Bv9_221971z3331, Bv_022130_tnqd, Bv5_106460_xcfq, Bv3_050110_uqsj, Bv_014041z452, Bv1_010460_sddh, Bv_040731z7547,
Bv_034451z4785, Bv_042651z8859, Bv5_108331z1414, Bv5_124401z1702, Bv2_035230_tzps, Bv5_126391z1770, Bv7_162931z2353, Bv5_112200_huhc, Bv_019221z1104, Bv6_129470_ckex, Bv7_173760_dtio, Bv7_170910_tctt, Bv9_207541z3113, Bv9_208920_ueiu, Bv_032321z4048, Bv3_061960_nssa, Bv_041401z7906, Bv3_054900_nows, Bv4_094640_yxsu, Bv_039411z6869, Bv_042951z9130, Bv_026151z2483, Bv_019261z1117, Bv8_191800_etme, Bv6_151790_epnc,
Bv_031851z3927, Bv5_109100_jisg, Bv5_125750_eywx, Bv2_027320_huue, Bv_040281z7325, Bv1_003110_ouma, Bv6_135670_dkop, Bv2_039820_mngo, Bv_041251z7833, Bv4_090650_fwuh, Bv_022131z1660, Bv2_042070_hjwr, Bv2_039400_pzzu, Bv9_211900_jyxe, Bv8_194540_xtuw, Bv9_215230_rtxg, Bv5_123511z1673, Bv5_126401z1772, Bv2_047041z657, Bv5_098890_tqes, Bv1_011620_nxoz, Bv9_215661z3309, Bv_038171z6302, Bv_018321z932, Bv7_161590_ncwj,
Bv4_094451z1216, Bv_036231z5454, Bv6_137090_ugit, Bv_002320_jzqw, Bv_019511z1194, Bv_035521z5140, Bv_028011z2881, Bv_042051z8354, Bv8_188100_npza, Bv_026821z2631, Bv_042981z9176, Bv_041081z7755, Bv3_060010_amdq, Bv_018390_iqyk, Bv4_097040_nfsr, Bv_016120_zfud, Bv6_140291z1899, Bv7_160490_knek, Bv2_035521z388, Bv4_083670_hjqh, Bv6_146910_twpd, Bv5_125291z1740, Bv1_018561z244, Bv3_065610_ujad, Bv7_179890_zapo,
Bv_034520_tqwi, Bv_033651z4515, Bv_009110_ftjm, Bv_010250_ukgh, Bv2_035190_sxfe, Bv9_209820_xxxd, Bv7_172340_kzsr, Bv_038500_yjey, Bv_042121z8434, Bv_041851z8203, Bv2_042810_mwqg, Bv_022611z1765, Bv3_070561z929, Bv1_004940_wtws, Bv7_164930_mjzc, Bv1_007320_aksy, Bv5_106810_nwym, Bv5_105530_moyp, Bv4_097350_okyu, Bv2_030440_cnya, Bv_009380_kdpp, Bv_035031z4973, Bv_040901z7644, Bv_033191z4368, Bv7_168950_qfxt,
Bv_042011z8341, Bv9_203400_hmut, Bv_021720_gwaw, Bv6_132570_ftxw, Bv5_097990_fpfn, Bv_036461z5541, Bv_041231z7817, Bv_013841z438, Bv_027041z2674, Bv7_165051z2453, Bv_032531z4111, Bv4_078900_jonn, Bv4_091290_adhs, Bv7_166090_ukmq, Bv2_036780_ywyi, Bv8_186650_iaui, Bv_031121z3734, Bv6_139830_frdk, Bv8_189811z2892, Bv7_160810_zhqs, Bv5_113740_hnrq, Bv6_156210_edcd, Bv_018791z1004, Bv9_226121z3387, Bv7_164970_qzgk,
Bv9_213760_tmsz, Bv1_013130_wcpq, Bv3_068860_jjru, Bv_038881z6623, Bv1_013241z157, Bv6_152950_ntyt, Bv1_014960_wioe, Bv1_007520_tizu, Bv8_191480_yepp, Bv9_212930_oyjq, Bv7_162160_wscq, Bv_035631z5191, Bv8_184560_skzy, Bv6_144150_cepx, Bv5_113101z1602, Bv1_017530_kpnc, Bv_039681z7015, Bv5_125710_fatq, Bv_005511z168, Bv_019491z1186, Bv1_021450_pxzj, Bv_037311z5892, Bv5_121280_hnkw, Bv_013830_dsky, Bv1_006440_cegg,
Bv_030880_hhcg, Bv7_170650_csxj, Bv5_109760_ehni, Bv9_224760_udzk, Bv3_052570_chkw, Bv_038861z6606, Bv8_190860_wgte, Bv_042651z8852, Bv9_202471z3014, Bv6_141770_tpgx, Bv_037321z5900, Bv_036311z5495, Bv_032411z4071, Bv6_136450_zgik, Bv3_054130_xpeq, Bv_032451z4088, Bv6_143820_gpcm, Bv_022791z1797, Bv_005090_dwxc, Bv_034901z4920, Bv5_118661z1654, Bv3_059040_ofzx, Bv_032181z4006, Bv_038211z6319, Bv2_030200_phzn,
Bv_039581z6931, Bv_035041z4980, Bv1_007530_fwdr, Bv8_187561z2780, Bv_020180_fkpq, Bv1_022180_idkw, Bv8_195350_qjaj, Bv_027051z2678, Bv_041061z7728, Bv_023491z1961, Bv_037361z5917, Bv7_163140_mwrf, Bv1_021270_jkax, Bv5_119830_kmyx, Bv9_206750_aefc, Bv5_111091z1511, Bv9_221730_eeuw, Bv9_210820_epfe, Bv6_136170_gphr, Bv4_083310_gjan, Bv_034041z4639, Bv_042711z8909, Bv_013361z417, Bv1_010010_zqap, Bv_026431z2533,
Bv6_143361z2009, Bv_031270_ccri, Bv2_025040_yezx, Bv_038081z6260, Bv2_033310_dpjf, Bv5_118900_wfpq, Bv8_201860_sdcm, Bv_016331z580, Bv1_016370_hjtx, Bv1_004630_ttyz, Bv_027541z2798, Bv_032861z4251, Bv2_029070_agiz, Bv6_129460_kfnd, Bv8_200550_susx, Bv5_112150_xxfh, Bv2_035810_fdtk, Bv_036351z5514, Bv1_016670_moan, Bv3_055341z700, Bv1_017300_zyop, Bv1_001370_pzpo, Bv5_104630_cgdt, Bv_036491z5568, Bv8_201181z2987,
Bv1_002020_guiy, Bv5_101061z1322, Bv1_022240_qhaw, Bv1_018360_zwgx, Bv7_172840_rzwd, Bv_023091z1859, Bv8_198040_icon, Bv_039611z6949, Bv_042951z9137, Bv2_046970_eomw, Bv_042351z8609, Bv_042881z9067, Bv2_046821z645, Bv_023310_qkju, Bv_004271z138, Bv_036261z5475, Bv4_095440_jsga, Bv7_166251z2506, Bv5_126670_zqyq, Bv4_092790_ygqi, Bv2_035340_xecp, Bv9_224330_nmmq, Bv9_207430_hjtf, Bv3_059930_rpsg, Bv6_153680_xpep,
Bv_042121z8436, Bv_036951z5734, Bv_019061z1085, Bv5_119630_ztay, Bv8_202010_iofh, Bv2_036230_wjts, Bv4_092370_cxsc, Bv8_188641z2847, Bv9_216780_fqah, Bv_022171z1679, Bv_018490_mnoj, Bv4_093530_tuje, Bv2_046060_fair, Bv_009351z285, Bv_017550_wgpy, Bv4_095080_xigo, Bv_022561z1750, Bv7_164270_mkus, Bv7_164331z2412, Bv6_148880_tkgf, Bv5_109400_gjgi, Bv6_135760_diwe, Bv4_088440_ekcr, Bv2_046960_yzfq, Bv8_189850_xiwp,
Bv6_128580_nrgg, Bv_030230_pygf, Bv8_183770_ezfz, Bv6_144030_pzhx, Bv_036661z5618, Bv_042121z8430, Bv_023221z1888, Bv_022580_hqex, Bv2_045251z602, Bv5_108440_uksx, Bv1_012871z132, Bv1_016010_hcdj, Bv_041901z8238, Bv_038761z6567, Bv_001650_cjds, Bv2_027230_ayfk, Bv_006030_xjud, Bv_029181z3174, Bv_032561z4118, Bv_037710_kror, Bv_040971z7660, Bv9_226010_kcwd, Bv_023951z2038, Bv_037161z5855, Bv5_115751z1638,
Bv9_209081z3183, Bv7_169201z2580, Bv1_022460_htmz, Bv_027111z2695, Bv_024941z2242, Bv_037451z5973, Bv_040201z7268, Bv4_096611z1280, Bv3_066110_niai, Bv9_203880_onde, Bv5_124950_xnwy, Bv_022001z1628, Bv_041061z7714, Bv5_098180_tkcu, Bv7_178070_ynmu, Bv6_145830_dpne, Bv3_054410_mrma, Bv7_163971z2391, Bv_035551z5146, Bv_030031z3397, Bv_029501z3284, Bv7_172060_jids, Bv_036141z5400, Bv1_018120_cdad, Bv3_053490_ipgs,
Bv_002411z74, Bv_028101z2908, Bv9_220100_ioks, Bv7_175090_shrq, Bv_040591z7488, Bv6_147240_jnfj, Bv6_130860_nard, Bv_005100_jhci, Bv_030651z3574, Bv_040731z7552, Bv_039381z6838, Bv5_116950_cydj, Bv_041621z8043, Bv8_193701z2930, Bv9_205950_eijr, Bv8_181630_dttj, Bv7_166620_yhxn, Bv3_070421z921, Bv_036461z5547, Bv2_042400_hehd, Bv5_121390_pmxa, Bv_042711z8912, Bv_042281z8567, Bv7_157740_agqd, Bv9_213970_qncm,
Bv5_108060_gjzo, Bv4_076950_qikh, Bv8_192781z2923, Bv3_061820_qofy, Bv_036841z5684, Bv_011791z361, Bv_025270_enew, Bv7_166701z2523, Bv3_069980_rwgm, Bv9_223790_wrxz, Bv2_030120_tynu, Bv_019140_erou, Bv5_110531z1490, Bv3_068171z852, Bv_025671z2354, Bv_038861z6611, Bv_017311z751, Bv_038421z6424, Bv_033270_krsf, Bv2_038131z471, Bv6_147420_rrnh, Bv5_112350_sxak, Bv_019711z1250, Bv_032031z3967, Bv2_030460_sfsu,
Bv5_097790_hgmw, Bv_008230_hsqu, Bv6_148250_nrjq, Bv7_180410_dcpf, Bv_037021z5755, Bv1_022480_dypr, Bv4_084771z1041, Bv_007650_rpwg, Bv_041751z8116, Bv9_208181z3145, Bv5_118080_nhgi, Bv_030841z3635, Bv_042881z9079, Bv2_038371z489, Bv5_111441z1529, Bv_020171z1318, Bv6_136470_opuc, Bv8_185030_xhua, Bv_042871z9039, Bv1_021341z276, Bv_023051z1848, Bv_035161z5025, Bv_038441z6445, Bv3_056311z710, Bv_026711z2606,
Bv7_168170_xerf, Bv_014821z490, Bv_040331z7342, Bv_039931z7112, Bv6_156330_hprc, Bv9_202400_zncf, Bv_041391z7904, Bv8_197590_iwjt, Bv2_037560_axta, Bv_019731z1260, Bv7_161000_txii, Bv_040211z7271, Bv_019361z1154, Bv6_144300_miye, Bv1_006281z15, Bv6_138090_jcer, Bv_042371z8620, Bv5_110290_sygo, Bv_040400_rdcu, Bv2_035040_dhea, Bv_019451z1170, Bv5_118330_uesh, Bv_003640_uxgt, Bv8_185600_pnuk, Bv7_161530_dgdf,
Bv9_204350_zhrd, Bv5_099760_ytuw, Bv_036471z5548, Bv7_159380_gtti, Bv_043041z9214, Bv_037211z5863, Bv7_175950_ffmt, Bv_041690_hfhm, Bv8_201111z2980, Bv4_089770_ekad, Bv_023631z1987, Bv4_078360_ftyu, Bv4_091510_pwwf, Bv_037211z5862, Bv9_226121z3385, Bv_002980_iewd, Bv_031741z3896, Bv_023701z2001, Bv9_204560_tcci, Bv8_181970_ihtp, Bv_038011z6221, Bv9_213990_onfs, Bv_038691z6527, Bv_041081z7749, Bv1_022470_xcou,
Bv9_217480_nskz, Bv9_207351z3103, Bv_023660_djfg, Bv7_169281z2581, Bv3_067450_etxn, Bv2_034690_iser, Bv9_218180_mcmt, Bv_033151z4341, Bv9_207360_tggr, Bv_041061z7735, Bv9_219490_tgrx, Bv_031671z3863, Bv_041871z8225, Bv8_184940_jhgm, Bv7_172250_gikr, Bv_040501z7437, Bv_024861z2203, Bv_024621z2141, Bv_038391z6409, Bv_043081z9268, Bv_041791z8146, Bv5_117880_fmfe, Bv8_201100_gtcu, Bv1_020170_xucf, Bv_041821z8173,
Bv2_045940_doez, Bv7_161900_mjuo, Bv8_198490_jydq, Bv7_159300_dtth, Bv3_056220_tirq, Bv_021651z1570, Bv8_182640_kmni, Bv_041521z7989, Bv5_118620_fwxi, Bv_037981z6200, Bv5_125551z1747, Bv_024901z2233, Bv6_136890_dsgd, Bv5_122410_owkd, Bv4_087730_sxnd, Bv1_004930_wapg, Bv_033521z4483, Bv6_156480_wumu, Bv4_092660_tfss, Bv3_050290_cugi, Bv_029801z3355, Bv5_126710_cmgk, Bv1_000060_smag, Bv6_128720_sqes, Bv7_180680_krdf,
Bv5_125610_jtzz, Bv5_113540_cjmy, Bv7_173890_zrch, Bv_036591z5590, Bv4_086190_uwnr, Bv5_106960_idnx, Bv8_191400_nexe, Bv7_161100_ocxi, Bv_017510_qfef, Bv_039621z6959, Bv6_144520_ezuw, Bv_035331z5086, Bv_030170_aogj, Bv1_010540_cywf, Bv_031581z3840, Bv_036741z5655, Bv9_220270_unme, Bv1_014820_xsjz, Bv2_025480_npea, Bv2_039111z501, Bv4_095380_hxxa, Bv_039390_ewdg, Bv_042921z9111, Bv_004560_rcsg, Bv7_168400_fxkp,
Bv_028451z2992, Bv2_039761z535, Bv_038111z6266, Bv_015601z534, Bv4_089420_mdiu, Bv6_142620_qrgc, Bv4_085011z1047, Bv5_113860_pfqy, Bv_036051z5372, Bv2_038030_ryrn, Bv_017641z814, Bv1_005180_ysgz, Bv_023071z1852, Bv5_125020_pjpi, Bv_040711z7540, Bv_036801z5673, Bv7_163600_xkui, Bv8_190830_huom, Bv_030640_whpa, Bv_021831z1598, Bv8_182720_cpes, Bv5_109681z1447, Bv6_145891z2115, Bv5_099720_kaxi, Bv_023760_hujm,
Bv7_177460_hhoh, Bv4_083300_kmxo, Bv5_108850_zwnq, Bv1_009220_xjwe, Bv5_126970_ryox, Bv_040051z7188, Bv_012690_ztpg, Bv2_038551z492, Bv7_163440_imnd, Bv6_147610_hxmy, Bv9_209281z3194, Bv9_216790_nkua, Bv_042781z8978, Bv_026431z2522, Bv_038291z6359, Bv_014241z462, Bv2_037791z455, Bv_002740_jipx, Bv8_197690_cgew, Bv3_060630_hyww, Bv9_218470_rpxu, Bv9_203391z3016, Bv2_039701z531, Bv_027841z2857, Bv_020561z1374,
Bv2_035760_peaj, Bv_035591z5158, Bv2_037511z445, Bv8_190891z2908, Bv1_013050_khdm, Bv_032221z4015, Bv_019801z1268, Bv3_062410_itge, Bv_041391z7899, Bv_004301z140, Bv_042551z8760, Bv_037091z5818, Bv_021290_juzo, Bv6_139861z1887, Bv1_006270_xxie, Bv_036141z5401, Bv_028170_yyzn, Bv7_178450_wica, Bv4_089370_djjd, Bv9_207401z3108, Bv_020141z1313, Bv5_125251z1735, Bv_027151z2706, Bv_021621z1557, Bv6_145121z2086,
Bv_025881z2415, Bv6_127310_ukmr, Bv5_103460_mmqz, Bv3_053190_hood, Bv_042011z8323, Bv2_039780_mqmw, Bv_025351z2298, Bv5_108120_rosy, Bv8_189160_jhqh, Bv5_104321z1348, Bv_041471z7950, Bv_002080_kpgw, Bv4_078770_mxad, Bv_038921z6643, Bv9_217000_itsw, Bv_019691z1236, Bv_034931z4935, Bv7_173860_cmin, Bv_017291z748, Bv6_143770_yjho, Bv3_056230_uehy, Bv_039761z7051, Bv7_176060_gpda, Bv_033371z4438, Bv4_071730_jjxm,
Bv5_105330_xnyx, Bv9_210351z3234, Bv_013791z435, Bv_029181z3172, Bv4_087391z1114, Bv_022841z1809, Bv_038311z6385, Bv7_167181z2543, Bv2_031170_qepu, Bv6_150050_izro, Bv_017741z840, Bv_042431z8668, Bv_032591z4147, Bv_033931z4605, Bv6_146200_achz, Bv7_179930_dsnk, Bv_023681z1991, Bv_042971z9161, Bv8_184140_peou, Bv8_186740_eezq, Bv_037581z6037, Bv_037891z6163, Bv4_096160_rkac, Bv4_094270_eohz, Bv_025421z2313,
Bv8_189761z2887, Bv_041821z8158, Bv5_117830_dwxi, Bv8_182610_rtuz, Bv_027381z2763, Bv4_071320_gjjc, Bv2_035081z383, Bv5_125760_hfgs, Bv7_164311z2410, Bv4_088900_pffq, Bv_018951z1036, Bv3_055740_ueqe, Bv_033151z4338, Bv8_184330_iuam, Bv1_000710_gzum, Bv3_070200_ypps, Bv7_157420_nccy, Bv_042611z8819, Bv1_013870_dsga, Bv3_070001z903, Bv4_074080_qjaa, Bv_040781z7574, Bv6_130780_fgfx, Bv6_140161z1892, Bv_030331z3513,
Bv9_210640_ycxr, Bv3_069331z885, Bv4_083680_ofsh, Bv_034051z4650, Bv_035791z5251, Bv_034281z4740, Bv_042101z8418, Bv9_203730_nfxy, Bv9_223890_dgus, Bv_038981z6657, Bv_013310_mcjm, Bv8_191490_frfj, Bv1_011120_uwzm, Bv2_035771z391, Bv_031721z3887, Bv7_167181z2544, Bv6_154031z2205, Bv_038801z6576, Bv2_027920_gfoe, Bv_032221z4017, Bv1_017020_mroz, Bv1_001240_xrne, Bv1_009340_awih, Bv7_177191z2617, Bv2_042950_qcqd,
Bv9_219920_aoqn, Bv1_016580_wjto, Bv5_105320_rqeo, Bv1_009660_ixnc, Bv_039511z6905, Bv3_055590_wkkm, Bv_026921z2659, Bv6_136250_zznx, Bv_040581z7482, Bv1_020601z254, Bv_017640_koxn, Bv_040591z7489, Bv4_094241z1204, Bv2_030300_oodp, Bv4_094600_fkfs, Bv_028311z2968, Bv8_196430_kwiu, Bv_029501z3287, Bv1_009360_unoc, Bv_020581z1385, Bv_042801z8997, Bv_016621z632, Bv5_112631z1579, Bv_016911z680, Bv_024891z2215,
Bv_033501z4471, Bv2_039100_tqks, Bv_002431z76, Bv6_142891z1988, Bv_020500_ksfs, Bv6_144840_iygw, Bv_032560_gsot, Bv3_067080_znum, Bv_040491z7411, Bv5_113681z1613, Bv8_192930_jdmz, Bv1_022881z316, Bv3_051490_hzom, Bv_043061z9253, Bv_031081z3715, Bv1_008120_hsxz, Bv6_145070_sytw, Bv_042701z8908, Bv7_167350_mxyw, Bv2_039410_kezg, Bv5_110231z1478, Bv_042431z8682, Bv6_145531z2102, Bv3_068400_ehmp, Bv2_028350_oryw,
Bv9_202250_somr, Bv9_215620_jzqd, Bv2_043200_faek, Bv_036261z5470, Bv_040461z7393, Bv_042411z8647, Bv7_164960_ycmn, Bv_011200_twez, Bv_037261z5872, Bv_014621z481, Bv_025721z2372, Bv6_148190_yuog, Bv_037811z6118, Bv4_086551z1085, Bv_039161z6748, Bv_042011z8337, Bv5_111300_jjhq, Bv_027151z2705, Bv_034671z4838, Bv_033461z4461, Bv5_110811z1496, Bv_040621z7507, Bv7_179650_xmrk, Bv7_180820_auit, Bv1_001030_strk,
Bv5_108611z1422, Bv9_217470_ckxk, Bv8_197320_jsud, Bv3_055280_zifz, Bv2_046271z626, Bv7_169980_egjd, Bv7_162510_qxny, Bv6_155651z2223, Bv_026441z2541, Bv_041951z8274, Bv7_157070_ettp, Bv7_177071z2615, Bv3_056450_iixp, Bv_042611z8821, Bv_032861z4249, Bv2_033840_upfd, Bv_029701z3329, Bv7_178840_cuuc, Bv_042471z8704, Bv4_088670_fasm, Bv4_081940_ocyp, Bv_041961z8282, Bv7_177381z2627, Bv6_147220_soga, Bv6_128630_rztj,
Bv5_112371z1565, Bv7_164611z2427, Bv1_010160_ydsd, Bv5_115240_gmne, Bv3_055360_iekt, Bv_041710_pmrg, Bv_032361z4056, Bv7_159720_timq, Bv_036711z5641, Bv4_094650_ecuo, Bv1_010670_nkdo, Bv7_165420_skdd, Bv_019801z1279, Bv5_109830_ssrr, Bv_042371z8618, Bv7_166950_gwom, Bv_033791z4560, Bv1_005340_igmi, Bv2_030450_ocqz, Bv_019190_temg, Bv_025881z2424, Bv_041521z7992, Bv_025120_dkaw, Bv5_106440_uhjs, Bv1_010720_weiu,
Bv_033251z4398, Bv_027071z2684, Bv3_067740_yxfk, Bv6_127370_cwir, Bv2_037421z434, Bv_042881z9054, Bv2_039150_dmqz, Bv4_093980_hrrf, Bv7_170530_ztcp, Bv1_007590_tpxd, Bv_036481z5556, Bv_039261z6787, Bv8_183640_szyh, Bv_022321z1717, Bv_022131z1663, Bv_034201z4699, Bv_008481z263, Bv_023471z1958, Bv6_145101z2085, Bv1_020230_ssoy, Bv_027341z2745, Bv4_096780_know, Bv_033970_sqre, Bv_034211z4708, Bv4_097000_hmgm,
Bv_032581z4125, Bv7_162190_dmhs, Bv9_224320_jxnd, Bv6_142011z1951, Bv_013430_cehg, Bv8_201660_fhrj, Bv8_184930_cshk
